Organism: Legionella steelei. Proteins placed by automatic annotation (unreviewed entries).

Sub-pathway: L-glutamate from L-proline
Step 2 of 2: L-glutamate gamma-semialdehyde dehydrogenase (EC 1.2.1.88); proline dehydrogenase (EC 1.5.5.2). Genes: putA (Lste_1324, A0A0W0ZH66)
  L-glutamate 5-semialdehyde + NAD(+) + H2O = L-glutamate + NADH + 2 H(+) [RHEA:30235]
  L-proline + a quinone = (S)-1-pyrroline-5-carboxylate + a quinol + H(+) [RHEA:23784]

Pathway: L-proline degradation into L-glutamate (amino-acid degradation) in Legionella steelei.
